nonaprenyl diphosphate biosynthesis II

Organism: Zea mays NC358
Source: MaizeGDB_E2P2_NC358 E2P2 pathway table (computationally predicted pathway/genome database)

Identifier: PWY-6520
Synonyms: solanesyl diphosphate biosynthesis; solanesyl pyrophosphate biosynthesis
Pathway class: Polyprenyl Biosynthesis
Linked pathways: (2E,6E)-farnesyl diphosphate -> trans, trans-farnesyl diphosphate biosynthesis
Evidence in the reference record: computational

Summary (from the reference record of this pathway):
Isoprenoids are among the most diverse and widely distributed natural compounds. They include both essential products (sterols, quinones, prenylated proteins, chlorophylls) and secondary metabolites (plant terpenoids and hormones) [PMID 15024605]. In this pathway all-trans-geranyl-geranyl diphosphate and multiple units of isopentenyl diphosphate (IPP) undergo a series of polymerizations to form a polyisoprenoid chain of nine units, known as all-trans-nonaprenyl diphosphate or solanesyl diphosphate. In most organisms, the enzyme that adds the isoprenyl units to form all-trans-nonaprenyl diphosphate prefers geranyl diphosphate, as described in nonaprenyl diphosphate biosynthesis I. However, the enzymes found in Arabidopsis thaliana were shown to prefer all-trans-geranyl-geranyl diphosphate [PMID 12437513]. Additional isoprenoid units are added to a maximal length that is determined by the specific synthase. Most organisms generate polyprenyl chains of predominantly one length. Once completed, the polyprenyl chain is incorporated into other molecules, such as quinones. However, the enzyme that attaches the polyprenyl chain to the quinone precursor molecule does not have a preference towards a particular length. Thus, the length of the polyprenyl chain in the mature quinone molecule is determined by the predominant polyprenyl diphosphate synthase enzyme of the organism. Quinones with nine isoprenyl units in the side chains are very common. They are the predominant form of plastoquinones, found in green plants and cyanobacteria, and are the major quinones in some large Gram-negative and Gram-positive genera, including the Pseudomonads and the Streptococci. Nine-isoprenyl quinones are also found in many animals, including the rat. Arabidopsis thaliana col possesses two alleles of solanesyl diphosphate synthases - SPS2 supplies the precursor of the plastoquinone side-chain, while SPS1 contributes to the biosynthesis of the ubiquinone side-chain [PMID 15784989]. A third view of the pathway (PWY-5805-ARA) shows FPP as the starting compound and explicitly depicts the intermediate compounds.

Reaction steps:
1. geranylgeranyl diphosphate + 5 3-methylbut-3-en-1-yl diphosphate => all-trans-nonaprenyl diphosphate + 5 diphosphate (EC 2.5.1.85; RXN-11486)
   enzyme: all-trans-nonaprenyl-diphosphate synthase [geranylgeranyl-diphosphate specific], encoded by Zm00037ab301480

Genes (1): Zm00037ab301480
